# Cell cycle organisation > organelle division > plastid division > FtsZ prokaryotic-tubulin filaments > component FtsZ1

Organism: Oryza brachyantha
Source: MapMan bin assignment (PLAZA 5.0)

Genes assigned to this bin (1):
- LOC102702370 (cell division protein FtsZ homolog 1, chloroplastic)

Identifier: 13.6.1.1.1
Parent bin: Cell cycle organisation > organelle division > plastid division > FtsZ prokaryotic-tubulin filaments
